Organism: Trifolium pratense
Source: MapMan bin assignment (PLAZA 5.0)

Genes assigned to this bin (2):
- TPR.G15622
- TPR.G38776

MapMan bin: RNA biosynthesis > RNA polymerase II-dependent transcription > transcription initiation > TFIIa basal transcription factor heterodimer > small subunit
Identifier: 15.3.3.1.2
Parent bin: RNA biosynthesis > RNA polymerase II-dependent transcription > transcription initiation > TFIIa basal transcription factor heterodimer
